Organism: Knoellia aerolata DSM 18566. Proteins placed by automatic annotation (unreviewed entries).

Sub-pathway: L-glutamate 5-semialdehyde from L-glutamate
Step 1 of 2: glutamate 5-kinase (EC 2.7.2.11). Genes: proB (N801_17930, A0A0A0JRU8)
  L-glutamate + ATP = L-glutamyl 5-phosphate + ADP [RHEA:14877]
Step 2 of 2: glutamate-5-semialdehyde dehydrogenase (EC 1.2.1.41). Genes: proA (N801_17920, A0A0A0JWA5)
  L-glutamate 5-semialdehyde + phosphate + NADP(+) = L-glutamyl 5-phosphate + NADPH + H(+) [RHEA:19541]

Sub-pathway: L-proline from L-glutamate 5-semialdehyde
Step 1 of 1: pyrroline-5-carboxylate reductase (EC 1.5.1.2). Genes: proC (N801_13045, A0A0A0JSJ0)
  L-proline + NAD(+) = (S)-1-pyrroline-5-carboxylate + NADH + 2 H(+) [RHEA:14105]
  L-proline + NADP(+) = (S)-1-pyrroline-5-carboxylate + NADPH + 2 H(+) [RHEA:14109]

Not placed at a step:
Other members. Genes: N801_04500 (A0A0A0JX65)

Pathway: L-proline biosynthesis (amino-acid biosynthesis) in Knoellia aerolata DSM 18566.
